Pathway: Arginine biosynthesis - Mycobacterium tuberculosis H37Rv
KEGG pathway mtv00220
Organism: Mycobacterium tuberculosis H37Rv (Prokaryotes > Bacteria > Actinomycetota > Mycobacterium)
Projected from a reference pathway through KEGG orthologs, so not all of it need apply to this organism.
Class: Metabolism > Amino acid metabolism

[Ornithine-ammonia cycle (module M00978, complete in this genome)]
1) Ammonia => L-Glutamine. ATP + L-Glutamate + Ammonia <=> ADP + Orthophosphate + L-Glutamine (R00253, EC 6.3.1.2). Catalysed by glutamine synthetase: RVBD_1878, RVBD_2220, RVBD_2222c, RVBD_2860c.
2) L-Glutamine => Carbamoyl phosphate. 2 ATP + L-Glutamine + HCO3- + H2O <=> 2 ADP + Orthophosphate + L-Glutamate + Carbamoyl phosphate (R00575, EC 6.3.5.5). Catalysed by carbamoyl-phosphate synthase large subunit: RVBD_1384; carbamoyl-phosphate synthase small subunit: RVBD_1383.
3) Carbamoyl phosphate => L-Citrulline. Carbamoyl phosphate + L-Ornithine <=> Orthophosphate + L-Citrulline (R01398, EC 2.1.3.3). Catalysed by ornithine carbamoyltransferase: RVBD_1656.
4) L-Citrulline => N-(L-Arginino)succinate. ATP + L-Citrulline + L-Aspartate <=> AMP + Diphosphate + N-(L-Arginino)succinate (R01954, EC 6.3.4.5). Catalysed by argininosuccinate synthase: RVBD_1658.
5) N-(L-Arginino)succinate => L-Arginine. N-(L-Arginino)succinate <=> Fumarate + L-Arginine (R01086, EC 4.3.2.1). Catalysed by argininosuccinate lyase: RVBD_1659.
6) L-Arginine => CO2 + Ammonia. L-Arginine + 2 H2O <=> L-Ornithine + CO2 + 2 Ammonia (R13308, EC 3.5.3.27). Catalysed by arginine dihydrolase: RVBD_2323c.

[Ornithine biosynthesis, glutamate => ornithine (module M00028, complete in this genome)]
1) L-Glutamate => N-Acetyl-L-glutamate. Acetyl-CoA + L-Glutamate <=> CoA + N-Acetyl-L-glutamate (R00259, EC 2.3.1.1). Catalysed by amino-acid N-acetyltransferase: RVBD_2747; glutamate N-acetyltransferase / amino-acid N-acetyltransferase: RVBD_1653; N-acetylglutamate synthase: RVBD_0428c.
2) N-Acetyl-L-glutamate => N-Acetyl-L-glutamate 5-phosphate. ATP + N-Acetyl-L-glutamate <=> ADP + N-Acetyl-L-glutamate 5-phosphate (R02649, EC 2.7.2.8). Catalysed by acetylglutamate kinase: RVBD_1654.
3) N-Acetyl-L-glutamate 5-phosphate => N-Acetyl-L-glutamate 5-semialdehyde. N-Acetyl-L-glutamate 5-semialdehyde + Orthophosphate + NADP+ <=> N-Acetyl-L-glutamate 5-phosphate + NADPH + H+ (R03443, EC 1.2.1.38). Catalysed by N-acetyl-gamma-glutamyl-phosphate reductase: RVBD_1652.
4) N-Acetyl-L-glutamate 5-semialdehyde => N-Acetylornithine. N-Acetylornithine + 2-Oxoglutarate <=> N-Acetyl-L-glutamate 5-semialdehyde + L-Glutamate (R02283, EC 2.6.1.11). Catalysed by acetylornithine/N-succinyldiaminopimelate aminotransferase: RVBD_1655.
5) N-Acetylornithine <=> L-Ornithine. N-Acetylornithine + L-Glutamate <=> L-Ornithine + N-Acetyl-L-glutamate (R02282, EC 2.3.1.35). Catalysed by glutamate N-acetyltransferase / amino-acid N-acetyltransferase: RVBD_1653.

[Further reactions]
L-Glutamate <=> Ammonia. L-Glutamate + NAD+ + H2O <=> 2-Oxoglutarate + Ammonia + NADH + H+ (R00243, EC 1.4.1.2). Catalysed by glutamate dehydrogenase: RVBD_2476c.
L-Arginine <=> L-Citrulline. L-Arginine + H2O <=> L-Citrulline + Ammonia (R00552, EC 3.5.3.6). Catalysed by arginine deiminase: RVBD_1001.
L-Glutamine => Ammonia. L-Glutamine + H2O <=> L-Glutamate + Ammonia (R00256, EC 3.5.1.2, 6.3.5.5). Catalysed by carbamoyl-phosphate synthase large subunit: RVBD_1384; carbamoyl-phosphate synthase small subunit: RVBD_1383; phosphoribosylformylglycinamidine synthase subunit PurQ / glutaminase: RVBD_0788.
Urea => Ammonia + HCO3-. Urea + 2 H2O <=> HCO3- + 2 Ammonia (R13420, EC 3.5.1.5). Catalysed by urease subunit alpha: RVBD_1850; urease subunit beta: RVBD_1849; urease subunit gamma: RVBD_1848.
2-Oxoglutarate => L-Glutamate. L-Alanine + 2-Oxoglutarate <=> Pyruvate + L-Glutamate (R00258, EC 2.6.1.2). Catalysed by alanine-synthesizing transaminase: RVBD_0337c.

[Modules complete in this genome]
Ornithine biosynthesis, glutamate => ornithine (M00028)
Arginine biosynthesis, ornithine => arginine (M00844)
Ornithine-ammonia cycle (M00978)
